Fatty acid biosynthesis in Renibacterium salmoninarum ATCC 33209

Class: Lipid metabolism. Proteins placed by automatic annotation (unreviewed entries).

Member: beta-ketoacyl-[acyl-carrier-protein] synthase III (EC 2.3.1.180). Genes: fabH (RSal33209_1101, A9WP64)
  malonyl-[ACP] + acetyl-CoA + H(+) = 3-oxobutanoyl-[ACP] + CO2 + CoA [RHEA:12080]
Member: beta-ketoacyl-[acyl-carrier-protein] synthase I (EC 2.3.1.41); beta-ketoacyl-[acyl-carrier-protein] synthase II (EC 2.3.1.179). Genes: RSal33209_1099 (A9WP62)
  a fatty acyl-[ACP] + malonyl-[ACP] + H(+) = a 3-oxoacyl-[ACP] + holo-[ACP] + CO2 [RHEA:22836]
  (9Z)-hexadecenoyl-[ACP] + malonyl-[ACP] + H(+) = 3-oxo-(11Z)-octadecenoyl-[ACP] + holo-[ACP] + CO2 [RHEA:55040]
